EMBL GEMs Apibacter mensalis R 53146: Sterol Biosynthesis
Organism: Apibacter mensalis R 53146
3 reactions and 1 gene.
The model file names no subsystems; reactions are grouped by the subsystem or pathway that their identifiers have in BiGG, VMH, KEGG or MetaCyc, so a group may be only a fragment of its pathway.

1. Mevalonate kinase  utp (MEVK4), EC 2.7.1.36
   UTP + R Mevalonate -> H+ + UDP + R 5 Phosphomevalonate  (cytosol)

2. Phosphomevalonate kinase (PMEVK), EC 2.7.4.2
   ATP + R 5 Phosphomevalonate -> ADP + R 5 Diphosphomevalonate  (cytosol)

3. Diphosphomevalonate decarboxylase (DPMVD), EC 4.1.1.33
   ATP + R 5 Diphosphomevalonate -> ADP + CO2 + Isopentenyl diphosphate + Phosphate  (cytosol)
   Genes: WP_055424727.1